# Aminoacyl-tRNA biosynthesis - Streptomyces dangxiongensis
KEGG pathway sdd00970
Organism: Streptomyces dangxiongensis (Prokaryotes > Bacteria > Actinomycetota > Streptomyces)
The steps and any description are KEGG's general ones. This genome's genes are matched to them by orthology.
Class: Genetic Information Processing > Translation

## Reactions
- L-Tyrosine => L-Tyrosyl-tRNA(Tyr). ATP + L-Tyrosine + tRNA(Tyr) <=> AMP + Diphosphate + L-Tyrosyl-tRNA(Tyr) (R02918, EC 6.1.1.1). Catalysed by tyrosyl-tRNA synthetase: D9753_27680.
- L-Alanine => L-Alanyl-tRNA. ATP + L-Alanine + tRNA(Ala) <=> AMP + Diphosphate + L-Alanyl-tRNA (R03038, EC 6.1.1.7). Catalysed by alanyl-tRNA synthetase: D9753_29430.
- L-Arginine => L-Arginyl-tRNA(Arg). ATP + L-Arginine + tRNA(Arg) <=> AMP + Diphosphate + L-Arginyl-tRNA(Arg) (R03646, EC 6.1.1.19). Catalysed by arginyl-tRNA synthetase: D9753_11460, D9753_15190.
- L-Asparaginyl-tRNA(Asn) => L-Aspartyl-tRNA(Asn). L-Asparaginyl-tRNA(Asn) + L-Glutamate + Orthophosphate + ADP <=> L-Aspartyl-tRNA(Asn) + L-Glutamine + ATP + H2O (R04212, EC 6.3.5.6). Catalysed by aspartyl-tRNA(Asn)/glutamyl-tRNA(Gln) amidotransferase subunit A: D9753_08355, D9753_08460, gatA (D9753_10550); aspartyl-tRNA(Asn)/glutamyl-tRNA(Gln) amidotransferase subunit B: gatB (D9753_10540); aspartyl-tRNA(Asn)/glutamyl-tRNA(Gln) amidotransferase subunit C: D9753_10555.
- L-Cysteine => L-Cysteinyl-tRNA(Cys). ATP + L-Cysteine + tRNA(Cys) <=> AMP + Diphosphate + L-Cysteinyl-tRNA(Cys) (R03650, EC 6.1.1.16). Catalysed by cysteinyl-tRNA synthetase: D9753_19375.
- Glutaminyl-tRNA => L-Glutamyl-tRNA(Gln). Glutaminyl-tRNA + L-Glutamate + Orthophosphate + ADP <=> L-Glutamyl-tRNA(Gln) + L-Glutamine + ATP + H2O (R03905, EC 6.3.5.7). Catalysed by aspartyl-tRNA(Asn)/glutamyl-tRNA(Gln) amidotransferase subunit A: D9753_08355, D9753_08460, gatA; aspartyl-tRNA(Asn)/glutamyl-tRNA(Gln) amidotransferase subunit B: gatB; aspartyl-tRNA(Asn)/glutamyl-tRNA(Gln) amidotransferase subunit C: D9753_10555.
- Glycine => Glycyl-tRNA(Gly). ATP + Glycine + tRNA(Gly) <=> AMP + Diphosphate + Glycyl-tRNA(Gly) (R03654, EC 6.1.1.14). Catalysed by glycyl-tRNA synthetase: D9753_24175.
- L-Histidine => L-Histidyl-tRNA(His). ATP + L-Histidine + tRNA(His) <=> AMP + Diphosphate + L-Histidyl-tRNA(His) (R03655, EC 6.1.1.21). Catalysed by histidyl-tRNA synthetase: D9753_29395.
- L-Isoleucine => L-Isoleucyl-tRNA(Ile). ATP + L-Isoleucine + tRNA(Ile) <=> AMP + Diphosphate + L-Isoleucyl-tRNA(Ile) (R03656, EC 6.1.1.5). Catalysed by isoleucyl-tRNA synthetase: D9753_26320.
- L-Leucine => L-Leucyl-tRNA. ATP + L-Leucine + tRNA(Leu) <=> AMP + Diphosphate + L-Leucyl-tRNA (R03657, EC 6.1.1.4). Catalysed by leucyl-tRNA synthetase: D9753_23845.
- L-Lysine => L-Lysyl-tRNA. ATP + L-Lysine + tRNA(Lys) <=> AMP + Diphosphate + L-Lysyl-tRNA (R03658, EC 6.1.1.6). Catalysed by lysyl-tRNA synthetase, class I: D9753_15185; lysyl-tRNA synthetase, class II: lysX (D9753_03585), D9753_15590, D9753_25835.
- L-Methionine => L-Methionyl-tRNA. ATP + L-Methionine + tRNA(Met) <=> AMP + Diphosphate + L-Methionyl-tRNA (R03659, EC 6.1.1.10). Catalysed by methionyl-tRNA synthetase: D9753_17225.
- L-Methionyl-tRNA + 10-Formyltetrahydrofolate <=> Tetrahydrofolate + N-Formylmethionyl-tRNA (R03940, EC 2.1.2.9). Catalysed by methionyl-tRNA formyltransferase: D9753_29565.
- L-Phenylalanine => L-Phenylalanyl-tRNA(Phe). ATP + L-Phenylalanine + tRNA(Phe) <=> AMP + Diphosphate + L-Phenylalanyl-tRNA(Phe) (R03660, EC 6.1.1.20). Catalysed by phenylalanyl-tRNA synthetase alpha chain: D9753_28885; phenylalanyl-tRNA synthetase beta chain: D9753_28890.
- L-Proline => L-Prolyl-tRNA(Pro). ATP + L-Proline + tRNA(Pro) <=> AMP + Diphosphate + L-Prolyl-tRNA(Pro) (R03661, EC 6.1.1.15). Catalysed by prolyl-tRNA synthetase: D9753_09665.
- L-Threonine => L-Threonyl-tRNA(Thr). ATP + L-Threonine + tRNA(Thr) <=> AMP + Diphosphate + L-Threonyl-tRNA(Thr) (R03663, EC 6.1.1.3). Catalysed by threonyl-tRNA synthetase: D9753_29275.
- L-Tryptophan => L-Tryptophanyl-tRNA(Trp). ATP + L-Tryptophan + tRNA(Trp) <=> AMP + Diphosphate + L-Tryptophanyl-tRNA(Trp) (R03664, EC 6.1.1.2). Catalysed by tryptophanyl-tRNA synthetase: trpS (D9753_13575), trpS (D9753_15340).
- L-Valine => L-Valyl-tRNA(Val). ATP + L-Valine + tRNA(Val) <=> AMP + Diphosphate + L-Valyl-tRNA(Val) (R03665, EC 6.1.1.9). Catalysed by valyl-tRNA synthetase: D9753_23630.
- L-Aspartate => L-Aspartyl-tRNA(Asp). tRNA(Asp) + L-Aspartate + ATP <=> L-Aspartyl-tRNA(Asp) + Diphosphate + AMP (R05577, EC 6.1.1.12). Catalysed by aspartyl-tRNA synthetase: aspS (D9753_17250).
- L-Glutamate => L-Glutamyl-tRNA(Glu). tRNA(Glu) + L-Glutamate + ATP <=> L-Glutamyl-tRNA(Glu) + Diphosphate + AMP (R05578, EC 6.1.1.17). Catalysed by glutamyl-tRNA synthetase: D9753_10275.
- L-Seryl-tRNA(Sec) => L-Selenocysteinyl-tRNA(Sec). L-Seryl-tRNA(Sec) + Selenophosphoric acid <=> L-Selenocysteinyl-tRNA(Sec) + Orthophosphate (R08219, EC 2.9.1.1). Catalysed by L-seryl-tRNA(Ser) seleniumtransferase: D9753_33615.

## Other genes on the map
- D9753_17580: tRNA-Ala [K14218]
- D9753_20605: tRNA-Ala [K14218]
- D9753_23805: tRNA-Ala [K14218]
- D9753_23825: tRNA-Ala [K14218]
- D9753_11470: tRNA-Arg [K14219]
- D9753_18200: tRNA-Arg [K14219]
- D9753_20440: tRNA-Arg [K14219]
- D9753_23185: tRNA-Arg [K14219]
- D9753_24355: tRNA-Asn [K14220]
- D9753_24360: tRNA-Asn [K14220]
- D9753_18600: tRNA-Asp [K14221]
- D9753_18625: tRNA-Asp [K14221]
- D9753_21800: tRNA-Cys [K14222]
- D9753_29190: tRNA-Cys [K14222]
- D9753_10255: tRNA-Gln [K14223]
- D9753_10270: tRNA-Gln [K14223]
- D9753_20845: tRNA-Gln [K14223]
- D9753_10250: tRNA-Glu [K14224]
- D9753_10260: tRNA-Glu [K14224]
- D9753_10265: tRNA-Glu [K14224]
- D9753_18630: tRNA-Glu [K14224]
- D9753_16720: tRNA-Gly [K14225]
- D9753_18495: tRNA-Gly [K14225]
- D9753_18520: tRNA-Gly [K14225]
- D9753_18525: tRNA-Gly [K14225]
- D9753_23595: tRNA-Gly [K14225]
- D9753_29195: tRNA-Gly [K14225]
- D9753_22435: tRNA-His [K14226]
- D9753_17625: tRNA-Ile [K14227]
- D9753_05685: tRNA-Leu [K14228]
- D9753_17495: tRNA-Leu [K14228]
- D9753_22045: tRNA-Leu [K14228]
- D9753_26605: tRNA-Leu [K14228]
- D9753_28480: tRNA-Leu [K14228]
- D9753_18660: tRNA-Lys [K14229]
- D9753_22220: tRNA-Lys [K14229]
- D9753_22245: tRNA-Lys [K14229]
- D9753_22280: tRNA-Lys [K14229]
- D9753_12035: tRNA-Met [K14230]
- D9753_12045: tRNA-Met [K14230]
- D9753_14515: tRNA-Met [K14230]
- D9753_18760: tRNA-Met [K14230]
- D9753_24365: tRNA-Met [K14230]
- D9753_18620: tRNA-Phe [K14231]
- D9753_04565: tRNA-Pro [K14232]
- D9753_04795: tRNA-Pro [K14232]
- D9753_04955: tRNA-Pro [K14232]
- D9753_16335: tRNA-Pro [K14232]
- D9753_23600: tRNA-Pro [K14232]
- D9753_18150: tRNA-Ser [K14233]
- D9753_18195: tRNA-Ser [K14233]
- D9753_18350: tRNA-Ser [K14233]
- D9753_18455: tRNA-Ser [K14233]
- D9753_09380: tRNA-Thr [K14234]
- D9753_14520: tRNA-Thr [K14234]
- D9753_15990: tRNA-Thr [K14234]
- D9753_19405: tRNA-Thr [K14234]
- D9753_14470: tRNA-Trp [K14235]
- D9753_14590: tRNA-Tyr [K14236]
- D9753_24805: tRNA-Val [K14237]
- D9753_29175: tRNA-Val [K14237]
- D9753_29180: tRNA-Val [K14237]
- D9753_29185: tRNA-Val [K14237]
- D9753_29240: tRNA-Val [K14237]
- D9753_29255: tRNA-Val [K14237]
